1-deoxy-D-xylulose 5-phosphate biosynthesis in Paracidovorax avenae ATCC 19860

Class: Metabolic intermediate biosynthesis. Proteins placed by automatic annotation (unreviewed entries).

Sub-pathway: 1-deoxy-D-xylulose 5-phosphate from D-glyceraldehyde 3-phosphate and pyruvate
Step 1 of 1: 1-deoxy-D-xylulose-5-phosphate synthase (EC 2.2.1.7). Genes: dxs (Acav_3144, F0Q7H3)
  D-glyceraldehyde 3-phosphate + pyruvate + H(+) = 1-deoxy-D-xylulose 5-phosphate + CO2 [RHEA:12605]
